Organism: Selaginella moellendorffii
Source: MapMan bin assignment (PLAZA 5.0)

Genes assigned to this bin (3):
- SMO144G0021
- SMO169G0271
- SMO171G0081

MapMan bin: Polyamine metabolism > spermidine biosynthesis > S-adenosyl methionine decarboxylase
Identifier: 8.2.1
Parent bin: Polyamine metabolism > spermidine biosynthesis
